Pathway: Nicotinate and nicotinamide metabolism - Bacteroides intestinalis
KEGG pathway bis00760
Organism: Bacteroides intestinalis (Prokaryotes > Bacteria > Bacteroidota > Bacteroides)
Derived from the reference map by orthology, which does not show that the pathway is active here.
Class: Metabolism > Metabolism of cofactors and vitamins

NAD biosynthesis, aspartate => quinolinate => NAD (module M00115, complete in this genome):
Step 1: L-Aspartate => Iminoaspartate. L-Aspartate + Oxygen <=> Iminoaspartate + Hydrogen peroxide (R00481, EC 1.4.3.16). Catalysed by L-aspartate oxidase: nadB (DXK01_005045). Alternatively: L-Aspartate + NAD+ <=> Iminoaspartate + NADH + H+ (R07410, EC 1.4.1.21). Catalysed by aspartate dehydrogenase: DXK01_018245. Alternatively: L-Aspartate + NADP+ <=> Iminoaspartate + NADPH + H+ (R07407, EC 1.4.1.21). Catalysed by aspartate dehydrogenase: DXK01_018245.
Step 2: Iminoaspartate => Quinolinate. Quinolinate + 2 H2O + Orthophosphate <=> Iminoaspartate + Glycerone phosphate (R04292, EC 2.5.1.72). Catalysed by quinolinate synthase: nadA (DXK01_004765).
Step 3: Quinolinate => Nicotinate D-ribonucleotide. Nicotinate D-ribonucleotide + Diphosphate + CO2 <=> Quinolinate + 5-Phospho-alpha-D-ribose 1-diphosphate (R03348, EC 2.4.2.19). Catalysed by nicotinate-nucleotide pyrophosphorylase (carboxylating): nadC (DXK01_014540).
Step 4: Nicotinate D-ribonucleotide <=> Deamino-NAD+. ATP + Nicotinate D-ribonucleotide <=> Diphosphate + Deamino-NAD+ (R03005, EC 2.7.7.18). Catalysed by nicotinate-nucleotide adenylyltransferase: DXK01_021750.
Step 5: Deamino-NAD+ => NAD+. ATP + Deamino-NAD+ + L-Glutamine + H2O <=> AMP + Diphosphate + NAD+ + L-Glutamate (R00257, EC 6.3.5.1). Catalysed by NAD+ synthase (glutamine-hydrolysing): DXK01_019440.

Further reactions:
* Nicotinate D-ribonucleotide => Nicotinate D-ribonucleoside. Nicotinate D-ribonucleotide + H2O <=> Nicotinate D-ribonucleoside + Orthophosphate (R03346, EC 3.1.3.5). Catalysed by 5'-nucleotidase: DXK01_001970; 5'/3'-nucleotidase: surE (DXK01_009430).
* Nicotinate D-ribonucleoside <=> Nicotinate. Nicotinate D-ribonucleoside + Orthophosphate <=> Nicotinate + alpha-D-Ribose 1-phosphate + H+ (R02295, EC 2.4.2.1). Catalysed by purine-nucleoside phosphorylase: DXK01_014890.
* Deamino-NAD+ => Nicotinate D-ribonucleotide. Deamino-NAD+ + H2O <=> AMP + Nicotinate D-ribonucleotide (R03004, EC 3.6.1.22). Catalysed by NAD+ diphosphatase: nudC (DXK01_014645).
* NAD+ => Nicotinamide D-ribonucleotide. NAD+ + H2O <=> AMP + Nicotinamide D-ribonucleotide (R00103, EC 3.6.1.22). Catalysed by NAD+ diphosphatase: nudC.
* Nicotinamide D-ribonucleotide <=> NAD+. ATP + Nicotinamide D-ribonucleotide <=> Diphosphate + NAD+ (R00137, EC 2.7.7.18). Catalysed by nicotinate-nucleotide adenylyltransferase: DXK01_021750.
* NAD+ => NADP+. ATP + NAD+ <=> ADP + NADP+ (R00104, EC 2.7.1.23). Catalysed by NAD+ kinase: DXK01_000955.
* NAD+ => Nicotinamide. NAD+ + Histone N6-acetyl-L-lysine + H2O <=> Nicotinamide + Histone-L-lysine + O-Acetyl-ADP-ribose + H+ (R10633, EC 2.3.1.286). Catalysed by NAD-dependent protein deacetylase/lipoamidase: DXK01_006160.
* NAD+ => Nicotinamide. NAD+ + Protein N6-acetyl-L-lysine + H2O <=> Nicotinamide + Protein lysine + O-Acetyl-ADP-ribose + H+ (R10634, EC 2.3.1.286). Catalysed by NAD-dependent protein deacetylase/lipoamidase: DXK01_006160.
* Nicotinamide D-ribonucleotide => Nicotinate D-ribonucleotide. Nicotinamide D-ribonucleotide + H2O <=> Nicotinate D-ribonucleotide + Ammonia (R02322, EC 3.5.1.42). Catalysed by nicotinamide-nucleotide amidase: DXK01_015695.
* Nicotinamide D-ribonucleotide => Nicotinamide-beta-riboside. Nicotinamide D-ribonucleotide + H2O <=> Nicotinamide-beta-riboside + Orthophosphate (R02323, EC 3.1.3.5). Catalysed by 5'-nucleotidase: DXK01_001970; 5'/3'-nucleotidase: surE.
* Nicotinamide-beta-riboside <=> Nicotinamide. Nicotinamide-beta-riboside + Orthophosphate <=> Nicotinamide + alpha-D-Ribose 1-phosphate (R02294, EC 2.4.2.1). Catalysed by purine-nucleoside phosphorylase: DXK01_014890.

Modules complete in this genome:
* NAD biosynthesis, aspartate => quinolinate => NAD (M00115)
